Hoylesella enoeca F0113

Carbohydrate-active enzymes of this genome, by CAZy family (locus or protein name [GenBank protein]).
Taxonomy ID: 76123
Lineage: cellular organisms; Bacteria; Pseudomonadati; FCB group; Bacteroidota/Chlorobiota group; Bacteroidota; Bacteroidia; Bacteroidales; Prevotellaceae; Hoylesella
Glycoside Hydrolases (GH) in 49 proteins; GlycosylTransferases (GT) in 47 proteins; Polysaccharide Lyases (PL) in 1 proteins; Carbohydrate Esterases (CE) in 3 proteins; Carbohydrate-Binding Modules (CBM) in 10 proteins

GH2 (3): AS203_10345 [ALO49972.1]; AS203_11260 [ALO49591.1]; AS203_11800 [ALO49681.1]
GH3 (1): AS203_04375 [ALO48411.1]
GH13 (3): AS203_00960 [ALO47847.1]; AS203_11285 [ALO49595.1]; AS203_11280 [ALO49594.1]
GH18 (1): AS203_10175 [ALO49414.1]
GH20 (3): AS203_06350 [ALO48745.1]; AS203_07780 (fragment) [ALO49927.1]; AS203_10985 [ALO49990.1]
GH20+CBM32 (1): AS203_03695 [ALO48296.1]
GH23 (1): AS203_02375 [ALO48082.1]
GH23+CBM50 (1): AS203_01970 [ALO48014.1]
GH24 (4): AS203_05545 [ALO48610.1]; AS203_03115 [ALO48203.1]; AS203_03505 [ALO48266.1]; AS203_07305 [ALO48907.1]
GH25 (4): AS203_04305 [ALO48398.1]; AS203_07145 [ALO48884.1]; AS203_02130 [ALO48039.1]; AS203_05920 [ALO48669.1]
GH29 (1): AS203_04400 [ALO48416.1]
GH31 (1): AS203_10090 [ALO49399.1]
GH31+CBM32 (1): AS203_00170 [ALO47715.1]
GH33 (1): AS203_07660 [ALO48969.1]
GH35 (1): AS203_00175 [ALO47716.1]
GH57 (1): AS203_02235 [ALO48056.1]
GH73 (2): AS203_08380 [ALO49101.1]; AS203_08355 [ALO49096.1]
GH73+CBM50 (1): AS203_08670 [ALO49150.1]
GH88 (1): AS203_11715 [ALO49667.1]
GH89+GH3 (1): AS203_10110 [ALO49402.1]
GH92 (3): AS203_04380 [ALO48412.1]; AS203_02280 [ALO49805.1]; AS203_11030 [ALO49547.1]
GH95 (1): AS203_00470 [ALO47767.1]
GH97 (1): AS203_00965 [ALO47848.1]
GH109 (1): AS203_10115 [ALO49967.1]
GH110 (1): AS203_00215 [ALO47723.1]
GH125 (1): AS203_04385 [ALO48413.1]
GH130 (1): AS203_11020 [ALO49545.1]
GH133 (1): AS203_02245 [ALO49804.1]
GHnc (1): AS203_03910 (fragment) [ALO48333.1]
GT2 (20): AS203_03955 [ALO48340.1]; AS203_01545 (fragment) [ALO47942.1]; AS203_01285 [ALO47901.1]; AS203_04835 [ALO48489.1]; AS203_05985 [ALO48682.1]; AS203_04840 [ALO48490.1]; AS203_04845 [ALO48491.1]; AS203_01480 [ALO47929.1]; AS203_05980 [ALO48681.1]; AS203_01520 [ALO47937.1]; AS203_02420 [ALO48089.1]; AS203_02955 [ALO48171.1]; AS203_05110 [ALO48534.1]; AS203_01535 [ALO47940.1]; AS203_00390 [ALO47752.1]; AS203_09795 [ALO49344.1]; AS203_10335 [ALO49442.1]; AS203_11535 [ALO49634.1]; AS203_11750 [ALO49672.1]; AS203_11985 [ALO50011.1]
GT3 (1): AS203_06955 [ALO48849.1]
GT4 (9): AS203_01510 [ALO47935.1]; AS203_07450 [ALO48933.1]; AS203_01485 [ALO47930.1]; AS203_02240 [ALO48057.1]; AS203_01515 [ALO47936.1]; AS203_10915 [ALO49527.1]; AS203_10910 [ALO49526.1]; AS203_12140 [ALO50017.1]; AS203_10330 [ALO49441.1]
GT5 (1): AS203_05160 (fragment) [ALO48542.1]
GT8 (1): AS203_10400 [ALO49453.1]
GT11 (1): AS203_11400 [ALO49616.1]
GT19 (1): AS203_01945 [ALO48009.1]
GT28 (1): AS203_00500 [ALO47773.1]
GT30 (1): AS203_11215 [ALO49583.1]
GT35 (1): AS203_06950 [ALO48848.1]
GT51 (3): AS203_06795 [ALO48822.1]; AS203_02770 [ALO48142.1]; AS203_05195 [ALO49868.1]
GT119 (2): AS203_01660 [ALO47962.1]; AS203_00455 [ALO47764.1]
GT122 (2): AS203_01505 [ALO47934.1]; AS203_04850 [ALO48492.1]
GTnc (3): AS203_05675 (fragment) [ALO48627.1]; AS203_10435 [ALO49460.1]; AS203_11975 [ALO49713.1]
PL33 (1): AS203_11720 [ALO50006.1]
CE4 (1): AS203_06190 [ALO48716.1]
CE11 (1): AS203_05210 [ALO48551.1]
CE20 (1): AS203_02650 [ALO49816.1]
CBM32+GH2 (1): AS203_02665 [ALO48125.1]
CBM32+GH29 (1): AS203_00035 [ALO49748.1]
CBM48+GH13 (1): AS203_05940 [ALO48673.1]
CBM50 (2): AS203_07100 [ALO48876.1]; AS203_10395 [ALO49452.1]
CBMnc+GH77 (1): AS203_11275 [ALO49593.1]